Organism: Macaca mulatta

Ligands in cell-cell communication lists:
- AGT: listed by ConnectomeDB2025; inferred from the human pair; PMID 10193788, 12006574, 15930094, 17138938, 21464395, 2775266, 10993080, 37540598

Receptor: AGTR1